N(7)-methylguanine-tRNA biosynthesis in Nocardioides humilatus

Class: tRNA modification. Proteins placed by automatic annotation (unreviewed entries).

Member: tRNA (guanine(46)-N(7))-methyltransferase (EC 2.1.1.33). Genes: trmB (F0U44_03405, A0A5B1LN01)
  guanosine(46) in tRNA + S-adenosyl-L-methionine = N(7)-methylguanosine(46) in tRNA + S-adenosyl-L-homocysteine [RHEA:42708]
